L-arginine biosynthesis in Paramylibacter kogurei

Class: Amino-acid biosynthesis. Proteins placed by automatic annotation (unreviewed entries).

Sub-pathway: N(2)-acetyl-L-ornithine from L-glutamate
Step 1 of 4: amino-acid N-acetyltransferase (EC 2.3.1.1); glutamate N-acetyltransferase (EC 2.3.1.35). Genes: argJ (BFP76_11615, A0A2G5KB89)
  L-glutamate + acetyl-CoA = N-acetyl-L-glutamate + CoA + H(+) [RHEA:24292]
  N(2)-acetyl-L-ornithine + L-glutamate = N-acetyl-L-glutamate + L-ornithine [RHEA:15349]
Step 2 of 4: acetylglutamate kinase (EC 2.7.2.8). Genes: argB (BFP76_01330, A0A2G5K7N2)
  N-acetyl-L-glutamate + ATP = N-acetyl-L-glutamyl 5-phosphate + ADP [RHEA:14629]
Step 3 of 4: N-acetyl-gamma-glutamyl-phosphate reductase (EC 1.2.1.38). Genes: argC (BFP76_06595, A0A2G5K755)
  N-acetyl-L-glutamate 5-semialdehyde + phosphate + NADP(+) = N-acetyl-L-glutamyl 5-phosphate + NADPH + H(+) [RHEA:21588]
Step 4 of 4: acetylornithine transaminase (EC 2.6.1.11). Genes: argD (BFP76_02880, A0A2G5K3U2)
  N(2)-acetyl-L-ornithine + 2-oxoglutarate = N-acetyl-L-glutamate 5-semialdehyde + L-glutamate [RHEA:18049]

Sub-pathway: carbamoyl phosphate from bicarbonate
Step 1 of 1: carbamoyl-phosphate synthase (glutamine-hydrolyzing) (EC 6.3.5.5). Genes: carA (BFP76_04825, A0A2G5K4S3)
  hydrogencarbonate + L-glutamine + 2 ATP + H2O = carbamoyl phosphate + L-glutamate + 2 ADP + phosphate + 2 H(+) [RHEA:18633]
  L-glutamine + H2O = L-glutamate + NH4(+) [RHEA:15889]
Step 1 of 1: carbamoyl-phosphate synthase (glutamine-hydrolyzing) (EC 6.3.5.5); carbamoyl-phosphate synthase (ammonia) (EC 6.3.4.16). Genes: carB (BFP76_02650, A0A2G5K3Q3)
  hydrogencarbonate + L-glutamine + 2 ATP + H2O = carbamoyl phosphate + L-glutamate + 2 ADP + phosphate + 2 H(+) [RHEA:18633]
  hydrogencarbonate + NH4(+) + 2 ATP = carbamoyl phosphate + 2 ADP + phosphate + 2 H(+) [RHEA:18029]

Sub-pathway: L-arginine from L-ornithine and carbamoyl phosphate
Step 2 of 3: argininosuccinate synthase (EC 6.3.4.5). Genes: argG (BFP76_11285, A0A2G5KAB8)
  L-citrulline + L-aspartate + ATP = 2-(N(omega)-L-arginino)succinate + AMP + diphosphate + H(+) [RHEA:10932]
Step 3 of 3: argininosuccinate lyase (EC 4.3.2.1). Genes: argH (BFP76_09485, A0A2G5K132)
  2-(N(omega)-L-arginino)succinate = fumarate + L-arginine [RHEA:24020]
